# Thhalv10024410m.g targets

Organism: Eutrema salsugineum
Source: PlantRegMap
Method: promoter motif matches that lie in conserved elements or pass the FunTFBS conservation filter

Targets with a functional binding site (FunTFBS) (246):
Thhalv10018391m.g, Thhalv10010750m.g, Thhalv10006014m.g, Thhalv10005009m.g, Thhalv10005827m.g, Thhalv10006159m.g, Thhalv10018654m.g, Thhalv10025330m.g, Thhalv10004392m.g, Thhalv10027630m.g, Thhalv10006088m.g, Thhalv10007312m.g, Thhalv10014285m.g, Thhalv10022762m.g, Thhalv10004581m.g, Thhalv10028394m.g, Thhalv10027823m.g, Thhalv10028720m.g, Thhalv10005002m.g, Thhalv10013320m.g, Thhalv10005970m.g, Thhalv10008551m.g, Thhalv10016776m.g, Thhalv10029201m.g, Thhalv10028904m.g,
Thhalv10016830m.g, Thhalv10010144m.g, Thhalv10027618m.g, Thhalv10006119m.g, Thhalv10014638m.g, Thhalv10006143m.g, Thhalv10023299m.g, Thhalv10021395m.g, Thhalv10016520m.g, Thhalv10017384m.g, Thhalv10000257m.g, Thhalv10007822m.g, Thhalv10006645m.g, Thhalv10014647m.g, Thhalv10021063m.g, Thhalv10005056m.g, Thhalv10028883m.g, Thhalv10016596m.g, Thhalv10019652m.g, Thhalv10018050m.g, Thhalv10021314m.g, Thhalv10016317m.g, Thhalv10005729m.g, Thhalv10021885m.g, Thhalv10021767m.g,
Thhalv10010754m.g, Thhalv10024933m.g, Thhalv10004514m.g, Thhalv10018530m.g, Thhalv10010752m.g, Thhalv10011041m.g, Thhalv10006085m.g, Thhalv10006176m.g, Thhalv10020042m.g, Thhalv10018884m.g, Thhalv10025046m.g, Thhalv10013153m.g, Thhalv10003608m.g, Thhalv10010471m.g, Thhalv10014752m.g, Thhalv10014564m.g, Thhalv10021328m.g, Thhalv10010581m.g, Thhalv10014884m.g, Thhalv10004365m.g, Thhalv10022544m.g, Thhalv10003676m.g, Thhalv10016526m.g, Thhalv10002460m.g, Thhalv10008773m.g,
Thhalv10018491m.g, Thhalv10005890m.g, Thhalv10000985m.g, Thhalv10006323m.g, Thhalv10009874m.g, Thhalv10006924m.g, Thhalv10024874m.g, Thhalv10024079m.g, Thhalv10025510m.g, Thhalv10018666m.g, Thhalv10026152m.g, Thhalv10006069m.g, Thhalv10023814m.g, Thhalv10008096m.g, Thhalv10016124m.g, Thhalv10009812m.g, Thhalv10006869m.g, Thhalv10022231m.g, Thhalv10005746m.g, Thhalv10010276m.g, Thhalv10029148m.g, Thhalv10001343m.g, Thhalv10006981m.g, Thhalv10008809m.g, Thhalv10006306m.g,
Thhalv10024428m.g, Thhalv10024345m.g, Thhalv10024531m.g, Thhalv10004889m.g, Thhalv10025200m.g, Thhalv10004423m.g, Thhalv10002005m.g, Thhalv10003593m.g, Thhalv10000919m.g, Thhalv10021485m.g, Thhalv10010478m.g, Thhalv10001517m.g, Thhalv10013457m.g, Thhalv10018994m.g, Thhalv10006506m.g, Thhalv10025012m.g, Thhalv10018334m.g, Thhalv10012818m.g, Thhalv10002046m.g, Thhalv10015122m.g, Thhalv10020616m.g, Thhalv10022612m.g, Thhalv10021756m.g, Thhalv10014387m.g, Thhalv10005971m.g,
Thhalv10019174m.g, Thhalv10017284m.g, Thhalv10018464m.g, Thhalv10020247m.g, Thhalv10020106m.g, Thhalv10015075m.g, Thhalv10004664m.g, Thhalv10000134m.g, Thhalv10000743m.g, Thhalv10005833m.g, Thhalv10004569m.g, Thhalv10029253m.g, Thhalv10003682m.g, Thhalv10021583m.g, Thhalv10007703m.g, Thhalv10020126m.g, Thhalv10005911m.g, Thhalv10021083m.g, Thhalv10023222m.g, Thhalv10000341m.g, Thhalv10001037m.g, Thhalv10006109m.g, Thhalv10020166m.g, Thhalv10013268m.g, Thhalv10023745m.g,
Thhalv10004874m.g, Thhalv10026353m.g, Thhalv10016906m.g, Thhalv10018091m.g, Thhalv10027277m.g, Thhalv10005016m.g, Thhalv10007478m.g, Thhalv10011588m.g, Thhalv10001561m.g, Thhalv10025027m.g, Thhalv10021078m.g, Thhalv10017822m.g, Thhalv10016338m.g, Thhalv10016992m.g, Thhalv10018227m.g, Thhalv10008131m.g, Thhalv10024866m.g, Thhalv10009048m.g, Thhalv10014685m.g, Thhalv10013563m.g, Thhalv10008860m.g, Thhalv10016632m.g, Thhalv10003672m.g, Thhalv10026798m.g, Thhalv10008244m.g,
Thhalv10016197m.g, Thhalv10007772m.g, Thhalv10013873m.g, Thhalv10025565m.g, Thhalv10006239m.g, Thhalv10017116m.g, Thhalv10006775m.g, Thhalv10008778m.g, Thhalv10011577m.g, Thhalv10014186m.g, Thhalv10003930m.g, Thhalv10001937m.g, Thhalv10006690m.g, Thhalv10024715m.g, Thhalv10021713m.g, Thhalv10018981m.g, Thhalv10016569m.g, Thhalv10014541m.g, Thhalv10014646m.g, Thhalv10017112m.g, Thhalv10001723m.g, Thhalv10001784m.g, Thhalv10028493m.g, Thhalv10021133m.g, Thhalv10007867m.g,
Thhalv10019571m.g, Thhalv10019351m.g, Thhalv10008971m.g, Thhalv10011871m.g, Thhalv10006389m.g, Thhalv10001587m.g, Thhalv10008783m.g, Thhalv10017267m.g, Thhalv10011785m.g, Thhalv10024775m.g, Thhalv10018922m.g, Thhalv10003590m.g, Thhalv10014894m.g, Thhalv10007561m.g, Thhalv10010710m.g, Thhalv10000249m.g, Thhalv10007684m.g, Thhalv10012468m.g, Thhalv10020451m.g, Thhalv10021249m.g, Thhalv10016091m.g, Thhalv10020374m.g, Thhalv10026348m.g, Thhalv10007575m.g, Thhalv10013161m.g,
Thhalv10016502m.g, Thhalv10008924m.g, Thhalv10006382m.g, Thhalv10006821m.g, Thhalv10008829m.g, Thhalv10020207m.g, Thhalv10028036m.g, Thhalv10017061m.g, Thhalv10024200m.g, Thhalv10016487m.g, Thhalv10016971m.g, Thhalv10016287m.g, Thhalv10018794m.g, Thhalv10010340m.g, Thhalv10003129m.g, Thhalv10019127m.g, Thhalv10004486m.g, Thhalv10000182m.g, Thhalv10025332m.g, Thhalv10014493m.g, Thhalv10014503m.g

Targets with a motif in a conserved element (256):
Thhalv10000102m.g, Thhalv10000115m.g, Thhalv10000254m.g, Thhalv10000543m.g, Thhalv10000637m.g, Thhalv10000758m.g, Thhalv10001028m.g, Thhalv10001076m.g, Thhalv10001274m.g, Thhalv10001490m.g, Thhalv10001695m.g, Thhalv10001767m.g, Thhalv10001813m.g, Thhalv10002337m.g, Thhalv10002403m.g, Thhalv10002543m.g, Thhalv10002798m.g, Thhalv10002944m.g, Thhalv10003157m.g, Thhalv10003556m.g, Thhalv10003581m.g, Thhalv10003656m.g, Thhalv10003703m.g, Thhalv10003752m.g, Thhalv10004041m.g,
Thhalv10004076m.g, Thhalv10004102m.g, Thhalv10004105m.g, Thhalv10004115m.g, Thhalv10004130m.g, Thhalv10004158m.g, Thhalv10004212m.g, Thhalv10004224m.g, Thhalv10004324m.g, Thhalv10004357m.g, Thhalv10004520m.g, Thhalv10004528m.g, Thhalv10004596m.g, Thhalv10004693m.g, Thhalv10005111m.g, Thhalv10005114m.g, Thhalv10005134m.g, Thhalv10005161m.g, Thhalv10005277m.g, Thhalv10005348m.g, Thhalv10005678m.g, Thhalv10005854m.g, Thhalv10005857m.g, Thhalv10006001m.g, Thhalv10006037m.g,
Thhalv10006095m.g, Thhalv10006246m.g, Thhalv10006348m.g, Thhalv10006439m.g, Thhalv10006667m.g, Thhalv10006752m.g, Thhalv10006844m.g, Thhalv10007003m.g, Thhalv10007076m.g, Thhalv10007138m.g, Thhalv10007219m.g, Thhalv10007609m.g, Thhalv10007632m.g, Thhalv10007705m.g, Thhalv10007792m.g, Thhalv10007819m.g, Thhalv10007857m.g, Thhalv10007995m.g, Thhalv10008043m.g, Thhalv10008095m.g, Thhalv10008122m.g, Thhalv10008257m.g, Thhalv10008308m.g, Thhalv10008359m.g, Thhalv10008393m.g,
Thhalv10008458m.g, Thhalv10008539m.g, Thhalv10008704m.g, Thhalv10008753m.g, Thhalv10008970m.g, Thhalv10009166m.g, Thhalv10009327m.g, Thhalv10009456m.g, Thhalv10009638m.g, Thhalv10009682m.g, Thhalv10009840m.g, Thhalv10009880m.g, Thhalv10009977m.g, Thhalv10010028m.g, Thhalv10010157m.g, Thhalv10010194m.g, Thhalv10010212m.g, Thhalv10010262m.g, Thhalv10010670m.g, Thhalv10011158m.g, Thhalv10011537m.g, Thhalv10011609m.g, Thhalv10011624m.g, Thhalv10011709m.g, Thhalv10012457m.g,
Thhalv10012488m.g, Thhalv10012496m.g, Thhalv10012508m.g, Thhalv10012564m.g, Thhalv10012651m.g, Thhalv10012783m.g, Thhalv10012835m.g, Thhalv10012942m.g, Thhalv10012959m.g, Thhalv10012976m.g, Thhalv10012994m.g, Thhalv10013079m.g, Thhalv10013226m.g, Thhalv10013364m.g, Thhalv10013397m.g, Thhalv10013442m.g, Thhalv10013596m.g, Thhalv10013691m.g, Thhalv10013843m.g, Thhalv10013904m.g, Thhalv10013906m.g, Thhalv10014142m.g, Thhalv10014234m.g, Thhalv10014353m.g, Thhalv10014435m.g,
Thhalv10014590m.g, Thhalv10014620m.g, Thhalv10014623m.g, Thhalv10014642m.g, Thhalv10014672m.g, Thhalv10014680m.g, Thhalv10014708m.g, Thhalv10014778m.g, Thhalv10014978m.g, Thhalv10015103m.g, Thhalv10015304m.g, Thhalv10015324m.g, Thhalv10015385m.g, Thhalv10015388m.g, Thhalv10015459m.g, Thhalv10015477m.g, Thhalv10015483m.g, Thhalv10015731m.g, Thhalv10015791m.g, Thhalv10015810m.g, Thhalv10015951m.g, Thhalv10016362m.g, Thhalv10016484m.g, Thhalv10016551m.g, Thhalv10016668m.g,
Thhalv10016952m.g, Thhalv10017098m.g, Thhalv10017273m.g, Thhalv10017367m.g, Thhalv10017475m.g, Thhalv10017783m.g, Thhalv10017799m.g, Thhalv10017872m.g, Thhalv10017965m.g, Thhalv10018007m.g, Thhalv10018079m.g, Thhalv10018104m.g, Thhalv10018165m.g, Thhalv10018207m.g, Thhalv10018225m.g, Thhalv10018260m.g, Thhalv10018265m.g, Thhalv10018271m.g, Thhalv10018307m.g, Thhalv10018328m.g, Thhalv10018377m.g, Thhalv10018825m.g, Thhalv10018853m.g, Thhalv10018864m.g, Thhalv10019177m.g,
Thhalv10019240m.g, Thhalv10019654m.g, Thhalv10019956m.g, Thhalv10019986m.g, Thhalv10020083m.g, Thhalv10020154m.g, Thhalv10020331m.g, Thhalv10020381m.g, Thhalv10020471m.g, Thhalv10020474m.g, Thhalv10020635m.g, Thhalv10020689m.g, Thhalv10020874m.g, Thhalv10020901m.g, Thhalv10020923m.g, Thhalv10021054m.g, Thhalv10021175m.g, Thhalv10021257m.g, Thhalv10021386m.g, Thhalv10021390m.g, Thhalv10021532m.g, Thhalv10021544m.g, Thhalv10021570m.g, Thhalv10021959m.g, Thhalv10022092m.g,
Thhalv10022324m.g, Thhalv10022461m.g, Thhalv10022463m.g, Thhalv10022542m.g, Thhalv10022555m.g, Thhalv10022589m.g, Thhalv10022691m.g, Thhalv10022800m.g, Thhalv10022856m.g, Thhalv10023098m.g, Thhalv10023240m.g, Thhalv10023498m.g, Thhalv10023606m.g, Thhalv10023906m.g, Thhalv10023929m.g, Thhalv10024278m.g, Thhalv10024296m.g, Thhalv10024429m.g, Thhalv10024528m.g, Thhalv10024591m.g, Thhalv10024600m.g, Thhalv10024709m.g, Thhalv10024876m.g, Thhalv10024997m.g, Thhalv10025043m.g,
Thhalv10025116m.g, Thhalv10025202m.g, Thhalv10025554m.g, Thhalv10025566m.g, Thhalv10025693m.g, Thhalv10025802m.g, Thhalv10025816m.g, Thhalv10025847m.g, Thhalv10025880m.g, Thhalv10025887m.g, Thhalv10025971m.g, Thhalv10026039m.g, Thhalv10026052m.g, Thhalv10026225m.g, Thhalv10026238m.g, Thhalv10026646m.g, Thhalv10027035m.g, Thhalv10027037m.g, Thhalv10027059m.g, Thhalv10027334m.g, Thhalv10028335m.g, Thhalv10028768m.g, Thhalv10028897m.g, Thhalv10028907m.g, Thhalv10028937m.g,
Thhalv10028941m.g, Thhalv10028951m.g, Thhalv10029025m.g, Thhalv10029031m.g, Thhalv10029065m.g, Thhalv10029505m.g
